Pathway: Histidine metabolism - Paraburkholderia caffeinilytica
KEGG pathway pcaf00340
Organism: Paraburkholderia caffeinilytica (Prokaryotes > Bacteria > Betaproteobacteria > Paraburkholderia)
Projected from a reference pathway through KEGG orthologs, so not all of it need apply to this organism.
Class: Metabolism > Amino acid metabolism

## Histidine degradation, histidine => N-formiminoglutamate => glutamate (module M00045, complete in this genome)
1. L-Histidine => Urocanate. L-Histidine <=> Urocanate + Ammonia (R01168, EC 4.3.1.3). Catalysed by histidine ammonia-lyase: DSC91_001762, DSC91_004450, DSC91_006616.
2. Urocanate => 4-Imidazolone-5-propanoate. 4-Imidazolone-5-propanoate <=> Urocanate + H2O (R02914, EC 4.2.1.49). Catalysed by urocanate hydratase: DSC91_006619.
3. 4-Imidazolone-5-propanoate => N-Formimino-L-glutamate. 4-Imidazolone-5-propanoate + H2O <=> N-Formimino-L-glutamate (R02288, EC 3.5.2.7). Catalysed by imidazolonepropionase: DSC91_006621.
4. N-Formimino-L-glutamate => N-Formyl-L-glutamate. N-Formimino-L-glutamate + H2O <=> N-Formyl-L-glutamate + Ammonia (R02286, EC 3.5.3.13). Catalysed by formimidoylglutamate deiminase: DSC91_006622.
5. N-Formyl-L-glutamate => L-Glutamate. N-Formyl-L-glutamate + H2O <=> Formate + L-Glutamate (R00525, EC 3.5.1.68). Catalysed by N-formylglutamate deformylase: DSC91_006623.

## Histidine biosynthesis, PRPP => histidine (module M00026, partly present)
1. 5-Phospho-alpha-D-ribose 1-diphosphate <=> 1-(5-Phospho-D-ribosyl)-ATP. 1-(5-Phospho-D-ribosyl)-ATP + Diphosphate <=> ATP + 5-Phospho-alpha-D-ribose 1-diphosphate (R01071, EC 2.4.2.17). Catalysed by ATP phosphoribosyltransferase: DSC91_004980; ATP phosphoribosyltransferase regulatory subunit: DSC91_003885.
2. 1-(5-Phospho-D-ribosyl)-ATP => Phosphoribosyl-AMP. 1-(5-Phospho-D-ribosyl)-ATP + H2O <=> Phosphoribosyl-AMP + Diphosphate (R04035, EC 3.6.1.31). Catalysed by phosphoribosyl-ATP pyrophosphohydrolase: DSC91_004970.
3. Phosphoribosyl-AMP => 5-(5-Phospho-D-ribosylaminoformimino)-1-(5-phosphoribosyl)-imidazole-4-carboxamide. Reaction R04037. No gene is listed for this step.
4. 5-(5-Phospho-D-ribosylaminoformimino)-1-(5-phosphoribosyl)-imidazole-4-carboxamide <=> N-(5'-Phospho-D-1'-ribulosylformimino)-5-amino-1-(5''-phospho-D-ribosyl)-4-imidazolecarboxamide (R04640, EC 5.3.1.16). Catalysed by phosphoribosylformimino-5-aminoimidazole carboxamide ribotide isomerase: DSC91_004974.
5. N-(5'-Phospho-D-1'-ribulosylformimino)-5-amino-1-(5''-phospho-D-ribosyl)-4-imidazolecarboxamide => D-erythro-1-(Imidazol-4-yl)glycerol 3-phosphate. N-(5'-Phospho-D-1'-ribulosylformimino)-5-amino-1-(5''-phospho-D-ribosyl)-4-imidazolecarboxamide + L-Glutamine <=> D-erythro-1-(Imidazol-4-yl)glycerol 3-phosphate + 1-(5'-Phosphoribosyl)-5-amino-4-imidazolecarboxamide + L-Glutamate (R04558, EC 4.3.2.10). Catalysed by imidazole glycerol-phosphate synthase subunit HisF: DSC91_004972; imidazole glycerol-phosphate synthase subunit HisH: DSC91_004975.
6. D-erythro-1-(Imidazol-4-yl)glycerol 3-phosphate => 3-(Imidazol-4-yl)-2-oxopropyl phosphate. D-erythro-1-(Imidazol-4-yl)glycerol 3-phosphate <=> 3-(Imidazol-4-yl)-2-oxopropyl phosphate + H2O (R03457, EC 4.2.1.19). Catalysed by imidazoleglycerol-phosphate dehydratase: DSC91_004977.
7. 3-(Imidazol-4-yl)-2-oxopropyl phosphate <=> L-Histidinol phosphate. L-Histidinol phosphate + 2-Oxoglutarate <=> 3-(Imidazol-4-yl)-2-oxopropyl phosphate + L-Glutamate (R03243, EC 2.6.1.9). Catalysed by histidinol-phosphate aminotransferase: DSC91_003306, DSC91_004978.
8. L-Histidinol phosphate => L-Histidinol. L-Histidinol phosphate + H2O <=> L-Histidinol + Orthophosphate (R03013, EC 3.1.3.15). Catalysed by histidinol-phosphatase: DSC91_005677, DSC91_005918.
9. L-Histidinol => L-Histidinal. L-Histidinol + NAD+ <=> L-Histidinal + NADH + H+ (R03012, EC 1.1.1.23). Catalysed by histidinol dehydrogenase: DSC91_004979.
10. L-Histidinal => L-Histidine. L-Histidinal + H2O + NAD+ <=> L-Histidine + NADH + H+ (R01163, EC 1.1.1.23). Catalysed by histidinol dehydrogenase: DSC91_004979.

## Further reactions
L-Glutamate + L-Cysteine => gamma-L-Glutamyl-L-cysteine. ATP + L-Glutamate + L-Cysteine <=> ADP + Orthophosphate + gamma-L-Glutamyl-L-cysteine (R00894, EC 6.3.2.2). Catalysed by glutamate---cysteine ligase: DSC91_005353, DSC91_005695.
Imidazole-4-acetaldehyde => Imidazole-4-acetate. Imidazole-4-acetaldehyde + NAD+ + H2O <=> Imidazole-4-acetate + NADH + H+ (R04065, EC 1.2.1.3). Catalysed by aldehyde dehydrogenase (NAD+): DSC91_000274, DSC91_001042, DSC91_002261, DSC91_003327.
N-Methylhistamine => Methylimidazole acetaldehyde. N-Methylhistamine + H2O + Oxygen <=> Methylimidazole acetaldehyde + Ammonia + Hydrogen peroxide (R04674, EC 1.4.3.4). Catalysed by monoamine oxidase: DSC91_000277.

## Modules complete in this genome
Histidine degradation, histidine => N-formiminoglutamate => glutamate (M00045)
